CMP-3-deoxy-D-manno-octulosonate biosynthesis in Metapseudomonas lalkuanensis

Class: Nucleotide-sugar biosynthesis. Proteins placed by automatic annotation (unreviewed entries).

Sub-pathway: CMP-3-deoxy-D-manno-octulosonate from 3-deoxy-D-manno-octulosonate and CTP
Step 1 of 1: 3-deoxy-manno-octulosonate cytidylyltransferase (EC 2.7.7.38). Genes: kdsB (FXN65_10000, A0A5J6QIJ0)
  3-deoxy-alpha-D-manno-oct-2-ulosonate + CTP = CMP-3-deoxy-beta-D-manno-octulosonate + diphosphate [RHEA:23448]
